Organism: Bacillus licheniformis DSM 13 ATCC 14580, genome GCF_000008425.1 (Bacilli); 6 of 27 orthologous groups of one pathway present.

- GspC, Type II secretion system/type IV pili GspC/PulC/PilP protein, contains PDZ domain (COG3031): BLI_RS16550 (WP_227616443.1, 383 aa)
- GspE, Type II secretion system/type IV pilus assembly ATPase GspE/PulE/PilB (COG2804): BLI_RS13125 (WP_003183477.1, 354 aa)
- GspF, Type II secretion system/type IV pilus membrane platform protein GspF/PulF/PilC (COG1459): BLI_RS13120 (WP_011198115.1, 344 aa)
- GspO, Type II secretion system/type IV prepilin peptidase GspO/PulO/PilD (COG1989): BLI_RS14525 (WP_011198164.1, 249 aa)
- GspO, Type II secretion system/type IV prepilin peptidase GspO/PulO/PilD (COG2165): BLI_RS13110 (WP_009327905.1, 145 aa)
- PilF, Type IV pilus assembly pilotin PilF, contains TPR repeats (COG3063): BLI_RS13200 (WP_009327891.1, 512 aa)
Not found in this genome: EpsS (COG6003), FimT (COG4970), GspD (COG1450), GspL (COG4972), GspM (COG3166), GspN (COG6001), GspS (COG6002), ComE (COG4796), PulJ (COG4795), PilO (COG3167), FimV (COG3170), PilA (COG4969), PilE (COG4968), PilJ (COG6004), PilT (COG2805), PilV (COG4967), PilW (COG4966), PilX (COG4726), PilY1 (COG3419), PilX2 (COG6006), PilY2 (COG6005)

Pathway or system: Type II secretion/Type IV pili.
